Pathway: Atrazine degradation - Yarrowia lipolytica
KEGG pathway yli00791
Organism: Yarrowia lipolytica (Eukaryotes > Fungi > Ascomycetes > Dipodascomycetes)
Projected from a reference pathway through KEGG orthologs, so not all of it need apply to this organism.
Class: Metabolism > Xenobiotics biodegradation and metabolism

Reactions:
  Urea => Urea-1-carboxylate. ATP + Urea + HCO3- <=> ADP + Orthophosphate + Urea-1-carboxylate (R00774, EC 6.3.4.6). Catalysed by urea carboxylase / allophanate hydrolase: YALI0E07271g, YALI0E35156g.
  Urea-1-carboxylate => CO2. Urea-1-carboxylate + H2O <=> 2 CO2 + 2 Ammonia (R00005, EC 3.5.1.54). Catalysed by urea carboxylase / allophanate hydrolase: YALI0E07271g, YALI0E35156g.
